External stimuli response > virus > virus movement > plasmodesmal protein (PDLP)
Cucumis sativus L., MapMan bin assignment (PLAZA 5.0)

Identifier: 26.11.1.1
Parent bin: External stimuli response > virus > virus movement

Genes assigned to this bin (8):
- CsaV3_3G011720
- CsaV3_6G006320
- CsaV3_2G009940
- CsaV3_5G028090
- CsaV3_5G023970
- CsaV3_3G028350
- CsaV3_2G012430
- CsaV3_5G037060
